Organism: Oryza sativa aus subgroup

Inferred computationally, by protein orthology, from the curated rice pathway; names of forms and residue numbers follow that pathway's proteins.

Steps:

(1) transcription of IBH1
Outputs: Os04t0660100-02
Location: nucleoplasm

Genes (1): Os04t0660100-02

Pathway: Brassinosteroid signaling
Plant Reactome R-OKA-5632095; GO: brassinosteroid mediated signaling pathway (GO:0009742)

Parent pathway: Hormone signaling, transport, and metabolism; Regulation of seed size